Organism: Phyllostachys edulis
Source: MapMan bin assignment (PLAZA 5.0)

Genes assigned to this bin (3):
- PH02Gene28852
- PH02Gene03871
- PH02Gene28853

MapMan bin: DNA damage response > base excision repair (BER) > apurinic/apyrimidinic (AP) endonuclease activities > AP-endonuclease (ARP)
Identifier: 14.5.10.3
Parent bin: DNA damage response > base excision repair (BER) > apurinic/apyrimidinic (AP) endonuclease activities
